Organism: Klebsiella pneumoniae subsp. ozaenae. Proteins placed by automatic annotation (unreviewed entries).

Sub-pathway: UDP-alpha-D-glucuronate from UDP-alpha-D-glucose
Step 1 of 1: UDP-glucose 6-dehydrogenase (EC 1.1.1.22). Genes: ugd (NCTC5050_01747, A0A377ZCW7)
  UDP-alpha-D-glucose + 2 NAD(+) + H2O = UDP-alpha-D-glucuronate + 2 NADH + 3 H(+) [RHEA:23596]

Pathway: UDP-alpha-D-glucuronate biosynthesis (nucleotide-sugar biosynthesis) in Klebsiella pneumoniae subsp. ozaenae.
